One subsystem of AGORA2 Virgibacillus massiliensis MGYG HGUT 01470, a genome-scale metabolic model of Virgibacillus massiliensis MGYG HGUT 01470, version 2.01: 22 reactions and 17 genes.

1. 4-amino-4-deoxychorismate synthase, EC 2.6.1.85
   chorismate + L-glutamine → 4-amino-4-deoxychorismate + L-glutamate  (cytosol)
   Genes: Virgibacillus_massiliensis_MGYG_HGUT_01470__.RAST.CDS.2761 or Virgibacillus_massiliensis_MGYG_HGUT_01470__.RAST.CDS.3393 or Virgibacillus_massiliensis_MGYG_HGUT_01470__.RAST.CDS.2762

2. 4-aminobenzoate synthase, EC 4.1.3.38
   4-amino-4-deoxychorismate → 4-Aminobenzoate + H+ + Pyruvate  (cytosol)
   Genes: Virgibacillus_massiliensis_MGYG_HGUT_01470__.RAST.CDS.2762

3. dihydropteroate synthase, EC 2.5.1.15
   2-Amino-4-hydroxy-6-hydroxymethyl-7,8-dihydropteridine + 4-Aminobenzoate → Dihydropteroate + H2O  (cytosol)
   Genes: Virgibacillus_massiliensis_MGYG_HGUT_01470__.RAST.CDS.5

4. dihydrofolate synthase, EC 6.3.2.12
   ATP + Dihydropteroate + L-glutamate → ADP + 7,8-Dihydrofolate + H+ + phosphate  (cytosol)
   Genes: Virgibacillus_massiliensis_MGYG_HGUT_01470__.RAST.CDS.1732 and Virgibacillus_massiliensis_MGYG_HGUT_01470__.RAST.CDS.1732

5. dihydrofolate reductase, EC 1.5.1.3
   7,8-Dihydrofolate + NADP+ ⇌ Folate + NADPH  (cytosol)
   Genes: Virgibacillus_massiliensis_MGYG_HGUT_01470__.RAST.CDS.2162

6. Dihydrofolate Reductase, EC 1.5.1.3
   7,8-Dihydrofolate + H+ + NADPH ⇌ NADP+ + 5,6,7,8-Tetrahydrofolate  (cytosol)
   Genes: Virgibacillus_massiliensis_MGYG_HGUT_01470__.RAST.CDS.2162

7. TetrahydrofolateL-glutamate gamma-ligase (ADP-forming), EC 6.3.2.17
   ATP + L-glutamate + 5,6,7,8-Tetrahydrofolate → ADP + H+ + phosphate + Tetrahydrofolyl-[Glu](2)  (cytosol)
   Genes: Virgibacillus_massiliensis_MGYG_HGUT_01470__.RAST.CDS.1732 and Virgibacillus_massiliensis_MGYG_HGUT_01470__.RAST.CDS.1732

8. Formate-Tetrahydrofolate Ligase, EC 6.3.2.17
   ATP + Formate + 5,6,7,8-Tetrahydrofolate → 10-Formyltetrahydrofolate + ADP + phosphate  (cytosol)
   Genes: Virgibacillus_massiliensis_MGYG_HGUT_01470__.RAST.CDS.2158

9. Folylpolyglutamate Synthetase (10Fthf), EC 6.3.2.17
   10-Formyltetrahydrofolate + ATP + 4 L-glutamate → 10-formyltetrahydrofolate-[Glu](5) + ADP + 3 H2O + H+ + phosphate  (cytosol)
   Genes: Virgibacillus_massiliensis_MGYG_HGUT_01470__.RAST.CDS.1732 and Virgibacillus_massiliensis_MGYG_HGUT_01470__.RAST.CDS.1732

10. formyltetrahydrofolate deformylase, EC 3.5.1.10
   10-Formyltetrahydrofolate + H2O → Formate + H+ + 5,6,7,8-Tetrahydrofolate  (cytosol)
   Genes: Virgibacillus_massiliensis_MGYG_HGUT_01470__.RAST.CDS.1210

11. Methenyltetrahydrofolate Cyclohydrolase, EC 3.5.4.9
   H2O + 5,10-Methenyltetrahydrofolate ⇌ 10-Formyltetrahydrofolate + H+  (cytosol)
   Genes: Virgibacillus_massiliensis_MGYG_HGUT_01470__.RAST.CDS.2158 or (Virgibacillus_massiliensis_MGYG_HGUT_01470__.RAST.CDS.2006 and Virgibacillus_massiliensis_MGYG_HGUT_01470__.RAST.CDS.2006)

12. dihydropteroate synthase, EC 2.5.1.15
   2-Amino-4-hydroxy-6-hydroxymethyl-7,8-dihydropteridine diphosphate + 4-Aminobenzoate → Dihydropteroate + Diphosphate  (cytosol)
   Genes: Virgibacillus_massiliensis_MGYG_HGUT_01470__.RAST.CDS.5

13. alkaline phosphatase (Dihydroneopterin), EC 3.1.3.1
   7,8-dihydroneopterin 3-triphosphate(4-) + 3 H2O → Dihydroneopterin + 2 H+ + 3 phosphate  (cytosol)
   Genes: Virgibacillus_massiliensis_MGYG_HGUT_01470__.RAST.CDS.2249 or Virgibacillus_massiliensis_MGYG_HGUT_01470__.RAST.CDS.2754 or Virgibacillus_massiliensis_MGYG_HGUT_01470__.RAST.CDS.1032

14. dihydroneopterin aldolase, EC 4.1.2.25
   Dihydroneopterin → 2-Amino-4-hydroxy-6-hydroxymethyl-7,8-dihydropteridine + glycolaldehyde  (cytosol)
   Genes: Virgibacillus_massiliensis_MGYG_HGUT_01470__.RAST.CDS.4

15. 2-amino-4-hydroxy-6-hydroxymethyldihydropteridine diphosphokinase, EC 2.7.6.3
   2-Amino-4-hydroxy-6-hydroxymethyl-7,8-dihydropteridine + ATP → 2-Amino-4-hydroxy-6-hydroxymethyl-7,8-dihydropteridine diphosphate + AMP + H+  (cytosol)
   Genes: Virgibacillus_massiliensis_MGYG_HGUT_01470__.RAST.CDS.3

16. 5-Formethyltetrahydrofolate Cyclo-Ligase, EC 6.3.3.2
   5-formyltetrahydrofolate(2-) + ATP → ADP + 5,10-Methenyltetrahydrofolate + phosphate  (cytosol)
   Genes: Virgibacillus_massiliensis_MGYG_HGUT_01470__.RAST.CDS.1960

17. Methylenetetrahydrofolate Dehydrogenase (NADP), EC 1.5.1.5
   5,10-Methylenetetrahydrofolate + NADP+ ⇌ 5,10-Methenyltetrahydrofolate + NADPH  (cytosol)
   Genes: Virgibacillus_massiliensis_MGYG_HGUT_01470__.RAST.CDS.2006 and Virgibacillus_massiliensis_MGYG_HGUT_01470__.RAST.CDS.2006

18. methylenetetrahydrofolate reductase NADPH2, EC 1.5.1.20
   5-Methyltetrahydrofolate + NADP+ ⇌ 2 H+ + 5,10-Methylenetetrahydrofolate + NADPH  (cytosol)
   Genes: Virgibacillus_massiliensis_MGYG_HGUT_01470__.RAST.CDS.1221

19. GTP 7, 8-8, 9-Dihydrolase, EC 3.5.4.16
   GTP + H2O → Formamidopyrimidine nucleoside triphosphate  (cytosol)
   Genes: Virgibacillus_massiliensis_MGYG_HGUT_01470__.RAST.CDS.2205

20. Formamidopyrimidine Nucleoside Triphosphate 7, 8-8, 9-Dihydrolase, EC 3.5.4.16
   Formamidopyrimidine nucleoside triphosphate + H2O → 2,5-Diaminopyrimidine nucleoside triphosphate + Formate + H+  (cytosol)
   Genes: Virgibacillus_massiliensis_MGYG_HGUT_01470__.RAST.CDS.2205

21. GTP 7, 8-8, 9-Dihydrolase, EC 3.5.4.16
   2,5-Diaminopyrimidine nucleoside triphosphate → 2,5-Diamino-6-(5-triphosphoryl-3,4-trihydroxy-2-oxopentyl)- amino-4-oxopyrimidine  (cytosol)
   Genes: Virgibacillus_massiliensis_MGYG_HGUT_01470__.RAST.CDS.2205

22. 2-Amino-4-Hydroxy-6- (Erythro-1, 2, 3-Trihydroxypropyl) Dihydropteridine Triphosphate 7, 8-8, 9-Dihydrolase, EC 3.5.4.16
   7,8-dihydroneopterin 3-triphosphate(4-) + H2O → 2,5-Diamino-6-(5-triphosphoryl-3,4-trihydroxy-2-oxopentyl)- amino-4-oxopyrimidine  (cytosol)
   Genes: Virgibacillus_massiliensis_MGYG_HGUT_01470__.RAST.CDS.2205

Subsystem: Folate metabolism